Gut microbiome atlas model msp_0918: Reactions with no subsystem (part 2 of 3)
Organism: unclassified Prevotella (metagenomic species pangenome msp_0918)
422 reactions.

- Glycerol-3-phosphate + Myristoyl-ACP => ACP + 1-tetradecanoyl-sn-glycerol 3-phosphate in the cytosol. glycerol-3-phosphate acyltransferase (C14:0) (EC 2.3.1.15), no gene assigned.
- Myristoyl-ACP + 1-tetradecanoyl-sn-glycerol 3-phosphate => ACP + 1,2-ditetradecanoyl-sn-glycerol 3-phosphate in the cytosol. 1-tetradecanoyl-sn-glycerol 3-phosphate O-acyltransferase (n-C14:0) (EC 2.3.1.51), no gene assigned.
- Myristoyl-CoA + 1-tetradecanoyl-sn-glycerol 3-phosphate => CoA + 1,2-ditetradecanoyl-sn-glycerol 3-phosphate in the cytosol. myristoyl-1-acylglycerol-3-phosphate O-acyltransferase (EC 2.3.1.51), no gene assigned.
- Glycerol-3-phosphate + Palmitoyl-ACP => ACP + 1-hexadecanoyl-sn-glycerol 3-phosphate in the cytosol. glycerol-3-phosphate acyltransferase (C16:0) (EC 2.3.1.15), no gene assigned.
- Palmitoyl-ACP + 1-hexadecanoyl-sn-glycerol 3-phosphate => ACP + 1,2-dihexadecanoyl-sn-glycerol 3-phosphate in the cytosol. 1-hexadecanoyl-sn-glycerol 3-phosphate O-acyltransferase (n-C16:0) (EC 2.3.1.51), no gene assigned.
- Palmitoyl-CoA + 1-hexadecanoyl-sn-glycerol 3-phosphate => CoA + 1,2-dihexadecanoyl-sn-glycerol 3-phosphate in the cytosol. palmitoyl-1-acylglycerol-3-phosphate O-acyltransferase (EC 2.3.1.51), no gene assigned.
- Glycerol-3-phosphate + Hexadecenoyl-ACP => ACP + 1-hexadec-9-enoyl-sn-glycerol 3-phosphate in the cytosol. glycerol-3-phosphate acyltransferase (C16:1) (EC 2.3.1.15), no gene assigned.
- Hexadecenoyl-ACP + 1-hexadec-9-enoyl-sn-glycerol 3-phosphate => ACP + 1,2-dihexadec-9-enoyl-sn-glycerol 3-phosphate in the cytosol. 1-hexadec-7-enoyl-sn-glycerol 3-phosphate O-acyltransferase (n-C16:1) (EC 2.3.1.51), no gene assigned.
- Glycerol-3-phosphate + Octadecanoyl-ACP => ACP + 1-octadecanoyl-sn-glycerol 3-phosphate in the cytosol. glycerol-3-phosphate acyltransferase (C18:0) (EC 2.3.1.15), no gene assigned.
- Octadecanoyl-ACP + 1-octadecanoyl-sn-glycerol 3-phosphate => ACP + 1,2-dioctadecanoyl-sn-glycerol 3-phosphate in the cytosol. 1-octadecanoyl-sn-glycerol 3-phosphate O-acyltransferase (n-C18:0) (EC 2.3.1.51), no gene assigned.
- strcoa + 1-octadecanoyl-sn-glycerol 3-phosphate => CoA + 1,2-dioctadecanoyl-sn-glycerol 3-phosphate in the cytosol. stearoyl-1-acylglycerol-3-phosphate O-acyltransferase (EC 2.3.1.51), no gene assigned.
- Glycerol-3-phosphate + Palmitoyl-CoA => CoA + 1-hexadecanoyl-sn-glycerol 3-phosphate in the cytosol. palmitoyl-glycerol-3-phosphate O-acyltransferase (EC 2.3.1.15), no gene assigned.
- Glycerol-3-phosphate + Myristoyl-CoA => CoA + 1-tetradecanoyl-sn-glycerol 3-phosphate in the cytosol. myristoyl-glycerol-3-phosphate O-acyltransferase (EC 2.3.1.15), no gene assigned.
- Glycerol-3-phosphate + fa11coa => CoA + 1-isoheptadecanoyl-sn-glycerol 3-phosphate in the cytosol. isoheptadecanoyl-glycerol-3-phosphate O-acyltransferase (EC 2.3.1.15), no gene assigned.
- fa11coa + 1-isoheptadecanoyl-sn-glycerol 3-phosphate => CoA + 1,2-diisoheptadecanoyl-sn-glycerol 3-phosphate in the cytosol. isoheptadecanoyl-1-acylglycerol-3-phosphate O-acyltransferase (EC 2.3.1.51), no gene assigned.
- Glycerol-3-phosphate + fa12coa => CoA + 1-anteisoheptadecanoyl-sn-glycerol 3-phosphate in the cytosol. anteisoheptadecanoyl-glycerol-3-phosphate O-acyltransferase (EC 2.3.1.15), no gene assigned.
- fa12coa + 1-anteisoheptadecanoyl-sn-glycerol 3-phosphate => CoA + 1,2-dianteisoheptadecanoyl-sn-glycerol 3-phosphate in the cytosol. anteisoheptadecanoyl-1-acylglycerol-3-phosphate O-acyltransferase (EC 2.3.1.51), no gene assigned.
- Glycerol-3-phosphate + fa1coa => CoA + 1-isotetradecanoyl-sn-glycerol 3-phosphate in the cytosol. isotetradecanoyl-glycerol-3-phosphate O-acyltransferase (EC 2.3.1.15), no gene assigned.
- fa1coa + 1-isotetradecanoyl-sn-glycerol 3-phosphate => CoA + 1,2-diisotetradecanoyl-sn-glycerol 3-phosphate in the cytosol. isotetradecanoyl-1-acylglycerol-3-phosphate O-acyltransferase (EC 2.3.1.51), no gene assigned.
- Glycerol-3-phosphate + fa3coa => CoA + 1-isopentadecanoyl-sn-glycerol 3-phosphate in the cytosol. isopentadecanoyl-glycerol-3-phosphate O-acyltransferase (EC 2.3.1.15), no gene assigned.
- fa3coa + 1-isopentadecanoyl-sn-glycerol 3-phosphate => CoA + 1,2-diisopentadecanoyl-sn-glycerol 3-phosphate in the cytosol. isopentadecanoyl-1-acylglycerol-3-phosphate O-acyltransferase (EC 2.3.1.51), no gene assigned.
- Glycerol-3-phosphate + fa4coa => CoA + 1-anteisopentadecanoyl-sn-glycerol 3-phosphate in the cytosol. anteisopentadecanoyl-glycerol-3-phosphate O-acyltransferase (EC 2.3.1.15), no gene assigned.
- fa4coa + 1-anteisopentadecanoyl-sn-glycerol 3-phosphate => CoA + 1,2-dianteisopentadecanoyl-sn-glycerol 3-phosphate in the cytosol. anteisopentadecanoyl-1-acylglycerol-3-phosphate O-acyltransferase (EC 2.3.1.51), no gene assigned.
- Glycerol-3-phosphate + fa6coa => CoA + 1-isohexadecanoyl-sn-glycerol 3-phosphate in the cytosol. isohexadecanoyl-glycerol-3-phosphate O-acyltransferase (EC 2.3.1.15), no gene assigned.
- fa6coa + 1-isohexadecanoyl-sn-glycerol 3-phosphate => CoA + 1,2-diisohexadecanoyl-sn-glycerol 3-phosphate in the cytosol. isohexadecanoyl-1-acylglycerol-3-phosphate O-acyltransferase (EC 2.3.1.51), no gene assigned.
- H2O + Glycerone-phosphate => Phosphate + H+ + Glycerone in the cytosol. Glycerone phosphate phosphohydrolase (alkaline optimum) (EC 3.1.3.1), no gene assigned.
- 2 S + Dethiobiotin => BIOT + H2S in the cytosol. Dethiobiotin:sulfur sulfurtransferase (EC 2.8.1.6), no gene assigned.
- ATP + H+ + BIOT + Apo-[acetyl-CoA carboxylase] => PPi + AMP + Holo-[acetyl-CoA carboxylase] in the cytosol. Biotin:apo-[acetyl-CoA:carbondioxide ligase (ADP-forming)] ligase (EC 6.3.4.15), no gene assigned.
- 2 S-Adenosyl-L-methionine + 2 H2S + Protein N6-(octanoyl)lysine => 2 L-Methionine + 2 5'-Deoxyadenosine + Protein N6-(lipoyl)lysine in the cytosol. protein N6-(octanoyl)lysine:sulfur sulfurtransferase (EC 2.8.1.8), no gene assigned.
- S-Adenosyl-L-methionine + Dihydroflavodoxin + [Formate C-acetyltransferase]-glycine <=> L-Methionine + 5'-Deoxyadenosine + Flavodoxin semiquinone + [Formate C-acetyltransferase]-glycin-2-yl radical in the cytosol. Formate acetyltransferase-glycine (EC 1.97.1.4), no gene assigned.
- Isobutyryl-CoA <=> Butyryl-CoA in the cytosol. 2-Methylpropanoyl-CoA CoA-carbonylmutase (EC 5.4.99.13), no gene assigned.
- H2O + sn-glycero-3-Phospho-1-inositol => Glycerol-3-phosphate + L-Inositol in the cytosol. sn-Glycero-3-phospho-1-inositol glycerophosphohydrolase (EC 3.1.4.44, 3.1.4.46), no gene assigned.
- H2O + Arylsulfate => Sulfate + H+ + Phenol in the cytosol. Phenol sulfate sulfohydrolase (EC 3.1.6.1), no gene assigned.
- H2O + S-Ribosylhomocysteine => D-Ribose + Homocysteine in the cytosol. S-(5-deoxy-D-ribos-5-yl)-L-homocysteine homocysteine-lyase (EC 4.4.1.21), no gene assigned.
- Citrate <=> Isocitrate in the cytosol. citrate hydro-lyase (EC 4.2.1.3), no gene assigned.
- H2O + Lactose-6-phosphate => Phosphate + H+ + LACT in the cytosol. Lactose 6-phosphate galactohydrolase (EC 3.2.1.23), no gene assigned.
- H2O + LACT => D-Glucose + Galactose in the cytosol. Lactose galactohydrolase (EC 3.2.1.108, 3.2.1.23), no gene assigned.
- O2 + Galactose => H2O2 + D-galacto-Hexodialdose in the cytosol. D-Galactose:oxygen 6-oxidoreductase (EC 1.1.3.9), no gene assigned.
- beta D-Galactose <=> Galactose in the cytosol. aldose-1-epimerase (EC 5.1.3.3), no gene assigned.
- H2O + N-Acetyl-O-acetylneuraminate => Acetate + H+ + Neu5Ac in the cytosol. N-Acyl-O-acetylneuraminate O-acetylesterase (EC 3.1.1.53), no gene assigned.
- H2O + N-Sulfo-D-glucosamine => Sulfate + GLUM in the cytosol. N-Sulfo-D-glucosamine sulfohydrolase (EC 3.10.1.1), no gene assigned.
- H2O + Pyrimidine 5'-nucleotide => 3 H+ + ribose-5-phosphate + Pyrimidine in the cytosol. Pyrimidine-5'-nucleotide phosphoribo(deoxyribo)hydrolase (EC 3.2.2.10), no gene assigned.
- Phosphate + H+ + Nebularine <=> Purine + Ribose 1-phosphate in the cytosol. Purine nucleoside:orthophosphate ribosyltransferase (EC 2.4.2.1), no gene assigned.
- NADPH + H+ + 5-Dehydroshikimate => NADP + Shikimate in the cytosol. Shikimate:NADP+ 5-oxidoreductase (EC 1.1.1.25), no gene assigned.
- H2O + D-O-Phosphoserine => Phosphate + H+ + D-Serine in the cytosol. D-O-Phosphoserine phosphohydrolase (EC 3.1.3.3), no gene assigned.
- H2O + NAD + 2-Propyn-1-al => NADH + 2 H+ + Propynoate in the cytosol. 2-Propyn-1-al:NAD+ oxidoreductase (EC 1.2.1.3), no gene assigned.
- dTDPglucose <=> dTDP-galactose in the cytosol. dTDPglucose 4-epimerase (EC 5.1.3.2), no gene assigned.
- 2-Oxo-3-hydroxyisovalerate => ALCTT in the cytosol. 2-Acetolactate methylmutase (EC 5.4.99.3, 1.1.1.86), no gene assigned.
- NADPH + H+ + Palmitoylglycerone phosphate => NADP + 1-Palmitoylglycerol 3-phosphate in the cytosol. 1-Palmitoylglycerol-3-phosphate:NADP+ oxidoreductase (EC 1.1.1.101), no gene assigned.
- H2O + Galactosylglycerol => Glycerol + Galactose in the cytosol. Galactosylglycerol galactohydrolase (EC 3.2.1.23), no gene assigned.
- H2O + Digalactosylceramide => Galactose + Cerebroside in the cytosol. Digalactosylceramide galactohydrolase (EC 3.2.1.22), no gene assigned.
- H+ + L-Glutaminyl-peptide => NH3 + 5-Oxoprolyl-peptide in the cytosol. L-Glutaminyl-peptide gamma-gluramyltransferase (cyclizing) (EC 2.3.2.5), no gene assigned.
- H2O + N-Acetylmuramoyl-Ala <=> L-Alanine + N-Acetyl-D-muramoate in the cytosol. N-Acetylmuramoyl-Ala amidohydrolase (EC 3.5.1.28), no gene assigned.
- H2O + N-Acetylmuramoyl-Ala <=> L-Alanine + N-Acetylmuramate in the cytosol. N-Acetylmuramoyl-Ala amidohydrolase (EC 3.5.1.28), no gene assigned.
- H2O + Globoside => N-Acetyl-D-chondrosamine + Trihexosylceramide in the cytosol. Trihexosylceramide N-acetylhexosaminohydrolase (EC 3.2.1.52), no gene assigned.
- NADP + Phosphate + L-Glutamate1-semialdehyde <=> NADPH + L-Glutamyl 1-phosphate in the cytosol. (S)-4-Amino-5-oxopentanoate:NADP+ 5-oxidoreductase (EC 1.2.1.41), no gene assigned.
- NADH + H+ + Androstanolone => NAD + Androstan-3alpha,17beta-diol in the cytosol. Androstan-3alpha,17beta-diol:NAD+ oxidoreductase (EC 1.1.1.53), no gene assigned.
- H2O + Glycoprotein N-acetyl-D-glucosaminyl-phospho-D-mannose => N-Acetyl-D-glucosamine + Glycoprotein phospho-D-mannose in the cytosol. Glycoprotein-N-acetyl-D-glucosaminyl-phospho-D-mannose (EC 3.1.4.45), no gene assigned.
- ATP + N-Acetyl-D-glucosamine <=> ADP + N-Acetyl-D-glucosamine1-phosphate in the cytosol. ATP:N-acetyl-D-glucosamine 1-phosphotransferase (EC 2.7.1.162), no gene assigned.
- H2O + N-Acetyl-D-glucosamine1-phosphate => Phosphate + H+ + N-Acetyl-D-glucosamine in the cytosol. N-acetyl-D-glucosamine 1-phosphatase (periplasm) (EC 3.1.3.10), no gene assigned.
- H2O + ATP + Selenomethionine <=> Phosphate + PPi + Se-Adenosylselenomethionine in the cytosol. ATP:L-methione S-adenosyltransferase (EC 2.5.1.6), no gene assigned.
- NADPH + H+ + GDP-4-oxo-L-rhamnose => NADP + GDP-L-rhamnose in the cytosol. dTDP-6-deoxy-L-mannose:NADP+ 4-oxidoreductase (EC 1.1.1.133), no gene assigned.
- NAD + 5beta-Cholestane-3alpha,7alpha,26-triol <=> NADH + H+ + 3alpha,7alpha-Dihydroxy-5beta-cholestan-26-al in the cytosol. rxn03282 (EC 1.1.1.1), no gene assigned.
- H2O + NAD + 3alpha,7alpha-Dihydroxy-5beta-cholestan-26-al => NADH + 2 H+ + 3alpha,7alpha-Dihydroxy-5beta-cholestanate in the cytosol. 3alpha,7alpha-Dihydroxy-5beta-cholestan-26-al:NAD+ oxidoreductase (EC 1.2.1.3), no gene assigned.
- ATP + NH3 + Undecaprenyl-diphospho-N-acetylmuramoyl--N-acetylglucosamine-L-ala-D-glu-meso-2-6-diaminopimeloyl-D-ala-D-ala => ADP + Phosphate + H+ + Undecaprenyl-diphospho-N-acetylmuramoyl-(N-acetylglucosamine)-L-alanyl-D-glutaminyl-meso-2,6-diaminopimeloyl-D-alanyl-D-alanine in the cytosol. Undecaprenyl-diphospho-N-acetylmuramoyl-(N-acetylglucosamine)- (EC 6.3.1.2), no gene assigned.
- H2O + GA1 => Galactose + GA2 in the cytosol. Gal-beta1->3GalNAc-beta1->4Gal-beta1->4Glc-beta1->1'Cer (EC 3.2.1.23), no gene assigned.
- H2O + GA2 => N-Acetyl-D-chondrosamine + LacCer in the cytosol. beta-D-Galactosyl-1,4-beta-D-glucosylceramide (EC 3.2.1.52), no gene assigned.
- H2O + GQ1 => Neu5Ac + GT1b in the cytosol. Acylneuraminyl hydrolase (EC 3.2.1.18), no gene assigned.
- H2O + GT1b => Neu5Ac + GD1b in the cytosol. rxn03467 (EC 3.2.1.18), no gene assigned.
- trans-3-Chloro-2-propene-1-ol => 2 H+ + 3-Chloroallyl aldehyde in the cytosol. rxn03548 (EC 1.1.1.1), no gene assigned.
- H2O + 3-Chloroallyl aldehyde => 3 H+ + cis-3-Chloroacrylic acid in the cytosol. ADPglucose:sn-glycerol-3-phosphate 2-beta-D-glucosyltransferase (EC 1.2.1.3), no gene assigned.
- cis-3-Chloro-2-propene-1-ol => 2 H+ + 3-Chloroallyl aldehyde in the cytosol. rxn03549 (EC 1.1.1.1), no gene assigned.
- Isopentenyldiphosphate + all-trans-Hexaprenyl diphosphate => PPi + all-trans-Heptaprenyl diphosphate in the cytosol. trans-hexaprenyltranstransferase (EC 2.5.1.30), no gene assigned.
- Isopentenyldiphosphate + all-trans-Heptaprenyl diphosphate => PPi + Farnesylfarnesylgeraniol in the cytosol. rxn12008 (EC 2.5.1.-), no gene assigned.
- Isopentenyldiphosphate + Farnesylfarnesylgeraniol => PPi + Solanesyl diphosphate in the cytosol. (E)-octaprenyl-diphosphate:isopentenyl-diphosphate (EC 2.5.1.11), no gene assigned.
- Isopentenyldiphosphate + Solanesyl diphosphate => PPi + all trans Decaprenyl diphosphate in the cytosol. (E)-nonaprenyl-diphosphate:isopentenyl-diphosphatenonaprenyltranstransferase (EC 2.5.1.-), no gene assigned.
- Isopentenyldiphosphate + all trans Decaprenyl diphosphate => PPi + Bactoprenyl diphosphate in the cytosol. di-trans,poly-cis-decaprenyl-diphosphate:isopentenyl-diphosphate (EC 2.5.1.31), no gene assigned.
- Undecaprenyl-diphospho-N-acetylmuramoyl--N-acetylglucosamine-L-ala-D-glu-meso-2-6-diaminopimeloyl-D-ala-D-ala + two linked disacharide pentapeptide murein units (uncrosslinked, middle of chain) <=> Bactoprenyl diphosphate + three linked disacharide pentapeptide murein units (uncrosslinked, middle of chain) in the cytosol. murein polymerizing transglycosylase 2 (three linked units), no gene assigned.
- three linked disacharide pentapeptide murein units (uncrosslinked, middle of chain) <=> 2 D-Alanine + three disacharide linked murein units (pentapeptide crosslinked tetrapeptide (A2pm->D-ala) tetrapeptide corsslinked tetrapeptide (A2pm->D-ala)) (middle of chain) in the cytosol. murein crosslinking transpeptidase 1A:(A2pm->D-ala) (periplasm), no gene assigned.
- H2O + two disacharide linked murein units, pentapeptide crosslinked tetrapeptide (A2pm->D-ala) (middle of chain) <=> D-Alanine + two disacharide linked murein units, tetrapeptide corsslinked tetrapeptide (A2pm->D-ala) (middle of chain) in the cytosol. murein D,D-carboxypeptidase (murein5px4p) (periplasm) (EC 3.4.16.4), no gene assigned.
- H2O + three disacharide linked murein units (pentapeptide crosslinked tetrapeptide (A2pm->D-ala) tetrapeptide corsslinked tetrapeptide (A2pm->D-ala)) (middle of chain) <=> D-Alanine + three disacharide linked murein units (tetrapeptide crosslinked tetrapeptide (A2pm->D-ala) & tetrapeptide corsslinked tetrapeptide (A2pm->D-ala)) (middle of chain) in the cytosol. murein D,D-carboxypeptidase (murein5px4px4p) (periplasm) (EC 3.4.16.4), no gene assigned.
- H2O + two linked disacharide pentapeptide murein units (uncrosslinked, middle of chain) <=> D-Alanine + two linked disacharide pentapeptide and tetrapeptide murein units (uncrosslinked, middle of chain) in the cytosol. murein D,D-carboxypeptidase (murein5p5p) (periplasm) (EC 3.4.16.4), no gene assigned.
- H2O + two linked disacharide pentapeptide and tetrapeptide murein units (uncrosslinked, middle of chain) <=> D-Alanine + two linked disacharide tetrapeptide murein units (uncrosslinked, middle of chain) in the cytosol. murein D,D-carboxypeptidase (murein5p4p) (periplasm) (EC 3.4.16.4), no gene assigned.
- H2O + two linked disacharide pentapeptide and tripeptide murein units (uncrosslinked, middle of chain) <=> D-Alanine + two linked disacharide tetrapeptide and tripeptide murein units (uncrosslinked, middle of chain) in the cytosol. murein D,D-carboxypeptidase (murein5p3p) (periplasm) (EC 3.4.16.4), no gene assigned.
- H2O + two linked disacharide tetrapeptide murein units (uncrosslinked, middle of chain) <=> D-Alanine + two linked disacharide tetrapeptide and tripeptide murein units (uncrosslinked, middle of chain) in the cytosol. murein L,D-carboxypeptidase (murein4p4p) (periplasm) (EC 3.4.17.13), no gene assigned.
- H2O + two linked disacharide tetrapeptide and tripeptide murein units (uncrosslinked, middle of chain) <=> D-Alanine + two linked disacharide tripeptide murein units (uncrosslinked, middle of chain) in the cytosol. murein L,D-carboxypeptidase (murein4p3p) (periplasm) (EC 3.4.17.13), no gene assigned.
- H2O + two disacharide linked murein units, pentapeptide crosslinked tetrapeptide (A2pm->D-ala) (middle of chain) <=> two linked disacharide pentapeptide and tetrapeptide murein units (uncrosslinked, middle of chain) in the cytosol. murein D,D-endopeptidase (murein5px4p) (periplasm), no gene assigned.
- Undecaprenylphosphate + UDP-N-acetylmuramoyl-L-alanyl-D-glutamyl-L-lysyl-D-alanyl-D-alanine <=> UMP + N-acetylmuramoyl-L-alanyl-D-glutamyl-L-lysyl-D-alanyl-D-alanine-diphosphoundecaprenol in the cytosol. UDPMurAc(oyl-L-Ala-D-gamma-Glu-L-Lys-D-Ala-D-Ala):undecaprenyl- (EC 2.7.8.13), no gene assigned.
- UDP-N-acetylglucosamine + N-acetylmuramoyl-L-alanyl-D-glutamyl-L-lysyl-D-alanyl-D-alanine-diphosphoundecaprenol <=> UDP + Undecaprenyl-diphospho-N-acetylmuramoyl-(N-acetylglucosamine)-L-alanyl-D-glutamyl-L-lysyl-D-alanyl-D-alanine in the cytosol. UDP-N-acetylglucosamine-N-acetylmuramyl-(pentapeptide)pyrophosphoryl-undecaprenol N-acetylglucosamine transferase (EC 2.4.1.227), no gene assigned.
- ATP + NH3 + Undecaprenyl-diphospho-N-acetylmuramoyl-(N-acetylglucosamine)-L-alanyl-D-glutamyl-L-lysyl-D-alanyl-D-alanine => ADP + Phosphate + H+ + Undecaprenyl-diphospho-N-acetylmuramoyl-(N-acetylglucosamine)-L-alanyl-D-glutaminyl-L-lysyl-D-alanyl-D-alanine in the cytosol. Undecaprenyl-diphospho-N-acetylmuramoyl-(N-acetylglucosamine)- (EC 6.3.1.2), no gene assigned.
- NADPH + H+ + 2-Aminomalonate semialdehyde => NADP + L-Serine in the cytosol. L-serine:NADP+ 3-oxidoreductase (EC 1.1.1.276), no gene assigned.
- L-Serine + CDP-diacylglycerol => CMP + phosphatidylserine (Ecoli) in the cytosol. Phosphatidylserine syntase (Ecoli) (EC 2.7.8.8), no gene assigned.
- H+ + phosphatidylserine (Ecoli) => CO2 + Phosphatidylethanolamine (Ecoli) in the cytosol. Phosphatidylserine decarboxylase (Ecoli) (EC 4.1.1.65), no gene assigned.
- NADH + H+ + L-Sorbose => NAD + L-Iditol in the cytosol. L-iditol:NAD+ 2-oxidoreductase (EC 1.1.1.14), no gene assigned.
- H2O + 5'-Ribonucleotide => Phosphate + H+ + Ribonucleoside in the cytosol. 5'-ribonucleotide phosphohydrolase (EC 3.1.3.5), no gene assigned.
- ATP + CoA + H+ + fa1 => PPi + AMP + fa1coa in the cytosol. FACOAL140(ISO) (EC 6.2.1.3), no gene assigned.
- ATP + CoA + H+ + fa4 => PPi + AMP + fa4coa in the cytosol. FACOAL150(anteiso) (EC 6.2.1.3), no gene assigned.
- ATP + CoA + H+ + fa3 => PPi + AMP + fa3coa in the cytosol. FACOAL150(ISO) (EC 6.2.1.3), no gene assigned.
- ATP + CoA + H+ + fa6 => PPi + AMP + fa6coa in the cytosol. FACOAL160(ISO) (EC 6.2.1.3), no gene assigned.
- ATP + CoA + H+ + fa12 => PPi + AMP + fa12coa in the cytosol. FACOAL170(anteiso) (EC 6.2.1.3), no gene assigned.
- ATP + CoA + H+ + fa11 => PPi + AMP + fa11coa in the cytosol. FACOAL170(ISO) (EC 6.2.1.3), no gene assigned.
- H2O2 + 2 Cl- + 2 RH <=> 2 H2O + 2 RCl in the cytosol. Chloride:hydrogen-peroxide oxidoreductase (EC 1.11.1.10), no gene assigned.
- H2O2 + Cl- + RH <=> 2 H2O + RCl in the cytosol. chloride:hydrogen-peroxide oxidoreductase (EC 1.11.1.10), no gene assigned.
- H2O + NAD + RCHO => NADH + Carboxylic acid + 2 H+ in the cytosol. Aldehyde:NAD+ oxidoreductase (EC 1.2.1.3), no gene assigned.
- H2O + 3-Acylpyruvate => Pyruvate + Carboxylic acid + H+ in the cytosol. 3-Acylpyruvate acylhydrolase (EC 3.7.1.5), no gene assigned.
- NADH + H+ + Ketone => NAD + Secondary alcohol in the cytosol. Secondary_alcohol:NAD+ oxidoreductase (EC 1.1.1.1), no gene assigned.
- H2O + Phosphate monoester => Phosphate + Alcohol + H+ in the cytosol. Orthophosphoric-monoester phosphohydrolase (alkaline optimum) (EC 3.1.3.1, 3.1.3.2), no gene assigned.
- 2 S-Adenosyl-L-methionine + S + Dethiobiotin => 2 L-Methionine + BIOT + 2 5'-Deoxyadenosine in the cytosol. Dethiobiotin:sulfur sulfurtransferase (EC 2.8.1.6), no gene assigned.
- 2 NADH + H+ + L-Histidine => H2O + 2 NAD + L-Histidinal in the cytosol. L-Histidinal:NAD+ oxidoreductase (EC 1.1.1.23), no gene assigned.
- O2 + (S)-2-Hydroxyacid => H2O2 + 2-Oxo acid in the cytosol. (S)-2-Hydroxy-acid:oxygen 2-oxidoreductase (EC 1.1.3.15), no gene assigned.
- NADH + NH3 + 2-Oxo acid => H2O + NAD + alpha-Amino acid in the cytosol. rxn05778 (EC 1.4.1.1, 1.4.1.2, 1.4.1.3, 1.4.1.4, 1.4.1.5, 1.4.1.7, 1.4.1.8, 1.4.1.9, 1.4.1.10, 1.4.1.12, 1.4.1.15, 1.4.1.19, 1.4.1.20), no gene assigned.
- NADPH + NH3 + 2-Oxo acid => H2O + NADP + alpha-Amino acid in the cytosol. rxn05779 (EC 1.4.1.1, 1.4.1.2, 1.4.1.3, 1.4.1.4, 1.4.1.5, 1.4.1.7, 1.4.1.8, 1.4.1.9, 1.4.1.10, 1.4.1.12, 1.4.1.15, 1.4.1.19, 1.4.1.20), no gene assigned.
- H2O + Triglyceride => Carboxylic acid + H+ + 1,2-Diacyl-sn-glycerol in the cytosol. triacylglycerol acylhydrolase (EC 3.1.1.3, 3.1.1.34, 3.1.1.79), no gene assigned.
- H2O + 1,2-Diacyl-sn-glycerol => Carboxylic acid + H+ + 2-Glyceride in the cytosol. 1,2-Diacyl-sn-glycerol acylhydrolase (EC 3.1.1.3), no gene assigned.
- NADH + H+ + trans-2,3-Dehydroacyl-[acyl-carrier protein] => NAD + Acyl-[acyl-carrier protein] in the cytosol. acyl-[acyl-carrier-protein]:NAD+ oxidoreductase (EC 1.3.1.9), no gene assigned.
- NADPH + H+ + trans-2,3-Dehydroacyl-[acyl-carrier protein] => NADP + Acyl-[acyl-carrier protein] in the cytosol. Acyl-[acyl-carrier protein]:NADP+ oxidoreductase (A-specific) (EC 1.3.1.10, 1.3.1.39), no gene assigned.
- NADH + H+ + Q => NAD + QH2 in the cytosol. NADH:ubiquinone oxidoreductase (EC 1.6.5.3), no gene assigned.
- H2O + Protein glutamine => NH3 + Protein glutamate in the cytosol. Protein glutamine amidohydrolase (EC 3.5.1.44), no gene assigned.
- S-Adenosyl-L-methionine + DNA adenine => S-Adenosyl-homocysteine + H+ + DNA 6-methylaminopurine in the cytosol. rxn06285 (EC 2.1.1.72), no gene assigned.
- tRNA uridine => tRNA pseudouridine in the cytosol. tRNA-uridine uracilmutase (EC 5.4.99.12), no gene assigned.
- H2O + alpha-L-Fucoside => Alcohol + L-Fucose in the cytosol. alpha-L-fucoside fucohydrolase (EC 3.2.1.51), no gene assigned.
- H2O + ADP-D-ribosyl-[dinitrogen reductase] <=> ADP-D-ribose + [Dinitrogen reductase] in the cytosol. ADP-D-ribosyl-[dinitrogen reductase] ADPribosylhydrolase (EC 3.2.2.24), no gene assigned.
- H2O + GM3 => Neu5Ac + LacCer in the cytosol. rxn06394 (EC 3.2.1.18), no gene assigned.
- Base Q + tRNA guanine => H+ + Guanine + tRNA queuine in the cytosol. tRNA-guanine:queuine tRNA-ribosyltransferase (EC 2.4.2.29), no gene assigned.
- H2O + Monoamide of a dicarboxylic acid => NH3 + Dicarboxylate in the cytosol. Monoamide of a dicarboxylic acid amidohydrolase (EC 3.5.1.3), no gene assigned.
- H2O + (S)-2-Haloacid <=> 2 H+ + Halide + (R)-2-Hydroxyacid in the cytosol. (S)-2-haloacid halidohydrolase (EC 3.8.1.2, 3.8.1.10), no gene assigned.
- NAD + Protein dithiol => NADH + H+ + Protein disulfide in the cytosol. NADH:protein-disulfide oxidoreductase (EC 1.8.1.8), no gene assigned.
- NADP + Protein dithiol <=> NADPH + H+ + Protein disulfide in the cytosol. NADPH:protein-disulfide oxidoreductase (EC 1.8.1.8), no gene assigned.
- H2O + S-(2-Hydroxyacyl)glutathione => GSH + 2-Hydroxy carboxylate in the cytosol. S-(2-Hydroxyacyl)glutathione hydrolase (EC 3.1.2.6), no gene assigned.
- H2O + N-Substituted aminoacyl-tRNA => H+ + tRNA + N-Substituted amino acid in the cytosol. Aminoacyl-tRNA aminoacylhydrolase (EC 3.1.1.29), no gene assigned.
- ATP + H2CO3 + Holo-[carboxylase] <=> ADP + Phosphate + H+ + Carboxybiotin-carboxyl-carrier protein in the cytosol. biotin-carboxyl-carrier-protein:carbon-dioxide ligase (ADP-forming) (EC 6.3.4.14), no gene assigned.
- H2O + DGDG => Galactose + MGDG in the cytosol. Digalactosyl-diacylglycerol galactohydrolase (EC 3.2.1.22), no gene assigned.
- H2O + GD1a => Neu5Ac + GM1 in the cytosol. rxn06760 (EC 3.2.1.18), no gene assigned.
- H2O + GM1 => Galactose + GM2 in the cytosol. D-Galactosyl-N-acetyl-D-galactosaminyl-(N-acetylneuraminyl)-D- (EC 3.2.1.23), no gene assigned.
- H2O + GM2 => Neu5Ac + GA2 in the cytosol. rxn06752 (EC 3.2.1.18), no gene assigned.
- H2O + Cyanoglycoside => D-Glucose + Cyanohydrin in the cytosol. Cyanoglycoside glucohydrolase (EC 3.2.1.21), no gene assigned.
- cis-3-Chloro-2-propene-1-ol => 2 H+ + cis-3-Chloroallyl aldehyde in the cytosol. rxn06889 (EC 1.1.1.1), no gene assigned.
- H2O + Formyl-L-methionyl peptide <=> Formate + H+ + Methionyl peptide in the cytosol. Formyl-L-methionyl peptide amidohydrolase (EC 3.5.1.88), no gene assigned.
- 2 H+ + O2- + Reduced rubredoxin <=> H2O2 + Oxidized rubredoxin in the cytosol. rubredoxin:superoxide oxidoreductase (EC 1.15.1.2), no gene assigned.
- H2O + Amide => NH3 + Carboxylic acid in the cytosol. rxn07056 (EC 3.5.1.1, 3.5.1.2, 3.5.1.3, 3.5.1.4, 3.5.1.5, 3.5.1.6, 3.5.1.12, 3.5.1.19, 3.5.1.20, 3.5.1.29, 3.5.1.30, 3.5.1.35, 3.5.1.38, 3.5.1.42, 3.5.1.43, 3.5.1.44), no gene assigned.
- NH3 + Amide => H2O + H+ + Amidines in the cytosol. rxn07059 (EC 3.5.3.5, 3.5.3.6, 3.5.3.9, 3.5.3.12, 3.5.3.13), no gene assigned.
- UDPglucuronate + N-Acetyl-beta-D-galactosaminyl-(1->4)-beta-D- glucuronosylproteoglycan <=> UDP + beta-D-Glucuronosyl-(1->3)-N-acetyl-beta-D-galactosaminyl-(1->4)- beta-D-glucuronosylproteoglycan in the cytosol. alpha-D-glucuronate:N-acetyl-beta-D-galactosaminyl-(1->4)-beta-D- (EC 2.4.1.226), no gene assigned.